AGORA2 Parabacteroides distasonis ERR1022281: Vitamin B6 metabolism
Organism: Parabacteroides distasonis ERR1022281
13 reactions and 9 genes.
Reactions are grouped by the subsystem they have in other AGORA2 strains.

1. Erythrose 4-phosphate dehydrogenase, EC 1.2.1.72
   D-Erythrose 4-phosphate + H2O + NAD+ ⇌ 4-Phospho-D-erythronate + 2 H+ + NADH  (cytoplasm)
   Genes: ERR1022281.contigs.RAST.CDS.1863
   MetaNetX MNXR1822

2. Erythronate 4-phosphate (4per) dehydrogenase, EC 1.1.1.290
   4-Phospho-D-erythronate + NAD+ ⇌ H+ + NADH + 2-Oxo-3-hydroxy-4-phosphobutanoate  (cytoplasm)
   Genes: ERR1022281.contigs.RAST.CDS.3184
   MetaNetX MNXR4160

3. O-Phospho-4-hydroxy-L-threonine:2-oxoglutarate aminotransferase, EC 2.6.1.52
   L-glutamate + 2-Oxo-3-hydroxy-4-phosphobutanoate ⇌ 2-Oxoglutarate + O-Phospho-4-hydroxy-L-threonine  (cytoplasm)
   Genes: ERR1022281.contigs.RAST.CDS.236
   MetaNetX MNXR32039

4. 4-Hydroxy-L-threonine synthase, EC 4.2.3.1
   H2O + O-Phospho-4-hydroxy-L-threonine → 4-Hydroxy-L-threonine + phosphate  (cytoplasm)
   Genes: ERR1022281.contigs.RAST.CDS.1889
   MetaNetX MNXR239

5. NAD-dependent threonine 4-phosphate dehydrogenase, EC 1.1.1.262
   NAD+ + O-Phospho-4-hydroxy-L-threonine ⇌ 2-Amino-3-oxo-4-phosphonooxybutyrate + H+ + NADH  (cytoplasm)
   Genes: ERR1022281.contigs.RAST.CDS.1320
   MetaNetX MNXR85368

6. pyridoxine 5-phosphate synthase, EC 2.6.99.2
   3-Amino-2-oxopropyl phosphate + 1-deoxy-D-xylulose 5-phosphate → 2 H2O + H+ + Pyridoxine 5-phosphate + phosphate  (cytoplasm)
   Genes: ERR1022281.contigs.RAST.CDS.3097
   MetaNetX MNXR8716

7. Pyridoxine 5-Phosphate Oxidase, EC 1.4.3.5
   O2 + Pyridoxine 5-phosphate → Hydrogen peroxide + Pyridoxal 5-phosphate  (cytoplasm)
   Genes: ERR1022281.contigs.RAST.CDS.289 or ERR1022281.contigs.RAST.CDS.3736
   MetaNetX MNXR4138

8. pyridoxine 5-phosphate oxidase (anaerboic, EC 1.4.3.5
   NAD+ + Pyridoxine 5-phosphate → H+ + NADH + Pyridoxal 5-phosphate  (cytoplasm)

9. Pyridoxine biosynthesis glutamine amidotransferase, EC 2.4.2.-
   Glyceraldehyde 3-phosphate + L-glutamine + D-ribulose 5-phosphate(2-) → L-glutamate + 3 H2O + H+ + phosphate + Pyridoxal 5-phosphate  (cytoplasm)
   MetaNetX MNXR79873

10. Pyridoxamine Kinase, EC 2.7.1.35
   ATP + Pyridoxamine → ADP + H+ + Pyridoxamine 5-phosphate  (cytoplasm)
   Genes: ERR1022281.contigs.RAST.CDS.149
   Rhea 25107; KEGG R02493; MetaNetX MNXR103357

11. Pyridoxamine 5-Phosphate Oxidase, EC 1.4.3.5
   H2O + O2 + Pyridoxamine 5-phosphate → Hydrogen peroxide + Ammonium + Pyridoxal 5-phosphate  (cytoplasm)
   Genes: ERR1022281.contigs.RAST.CDS.3736 or ERR1022281.contigs.RAST.CDS.289
   MetaNetX MNXR84084

12. Pyridoxal Kinase, EC 2.7.1.35
   ATP + Pyridoxal → ADP + H+ + Pyridoxal 5-phosphate  (cytoplasm)
   Genes: ERR1022281.contigs.RAST.CDS.149
   Rhea 10227; KEGG R00174; MetaNetX MNXR103361

13. Pyridoxine Kinase, EC 2.7.1.35
   ATP + Pyridoxine → ADP + H+ + Pyridoxine 5-phosphate  (cytoplasm)
   Genes: ERR1022281.contigs.RAST.CDS.149
   Rhea 25111; KEGG R01909; MetaNetX MNXR103362

Genes: ERR1022281.contigs.RAST.CDS.1889, ERR1022281.contigs.RAST.CDS.1863, ERR1022281.contigs.RAST.CDS.236, ERR1022281.contigs.RAST.CDS.289, ERR1022281.contigs.RAST.CDS.3736, ERR1022281.contigs.RAST.CDS.3097, ERR1022281.contigs.RAST.CDS.3184, ERR1022281.contigs.RAST.CDS.1320, ERR1022281.contigs.RAST.CDS.149